One subsystem of AGORA2 Bacteroides uniformis ERR2230119, a genome-scale metabolic model of Bacteroides uniformis ERR2230119, version 2.01: 6 reactions.

reaction | equation | compartment | EC | gene rule | PMID
H+/K+ Gastric/Non-Gastric P-ATPase And ABC ATPase, periplasmatic | ATP [cytosol] + H2O [cytosol] + potassium [periplasm] -> ADP [cytosol] + H+ [periplasm] + potassium [cytosol] + phosphate [cytosol] | several | 3.6.3.10, 3.6.3.12 | - | -
Beta-2-1 fructan degradation, extracellular, periplasmatic | 2 H2O + Kestose (2 fru, 1 glc inulin-type fructo-oligosaccharide) -> 2 D-Fructose + D-glucose | periplasm | - | - | -
Beta-2-1 fructan degradation, extracellular, periplasmatic | 4 H2O + Kestopentaose (4 fru, 1 glc inulin-type fructo-oligosaccharide) -> 4 D-Fructose + D-glucose | periplasm | - | - | -
Beta-2-1 fructan degradation, extracellular, periplasmatic | 3 H2O + Kestotetraose (3 fru, 1 glc inulin-type fructo-oligosaccharide) -> 3 D-Fructose + D-glucose | periplasm | - | - | -
Xylan degradation, assumed extracellular, periplasmatic | 527 H2O + Oat spelt xylan -> 528 aldehydo-D-xylose | periplasm | - | - | -
Xyluglucan degradation, gut microbiota specific, periplasmatic | 1133 H2O + Xyloglucan -> 6 L-arabinose + 60 L-fucose + 108 D-Galactose + 600 D-glucose + 360 aldehydo-D-xylose | periplasm | - | - | -

Subsystem: Drug metabolism